Organism: Chara braunii
Source: MapMan bin assignment (PLAZA 5.0)

Genes assigned to this bin (14):
CBR_g4196, CBR_g45375, CBR_g16954, CBR_g41543, CBR_g57727, CBR_g23324, CBR_g41101, CBR_g19488, CBR_g36983, CBR_g38722, CBR_g36980, CBR_g16963, CBR_g23331, CBR_g18945

MapMan bin: Enzyme classification > EC_2 transferases > EC_2.5 transferase transferring alkyl or aryl group, other than methyl group
Identifier: 50.2.5
Parent bin: Enzyme classification > EC_2 transferases
